GDP-alpha-D-mannose biosynthesis in Gordonia oryzae

Class: Nucleotide-sugar biosynthesis. Proteins placed by automatic annotation (unreviewed entries).

Other members. Genes: EF294_00060 (A0A3N4GUN0)
